DTTP biosynthesis in Alginatibacterium sediminis

Class: Pyrimidine metabolism. Proteins placed by automatic annotation (unreviewed entries).

Member: thymidylate synthase (EC 2.1.1.45). Genes: thyA (DBZ36_02945, A0A420EJN6)
  dUMP + (6R)-5,10-methylene-5,6,7,8-tetrahydrofolate = 7,8-dihydrofolate + dTMP [RHEA:12104]
